Anaplerotic Reactions in Salinicoccus halodurans H3B36
Subsystem of EMBL GEMs Salinicoccus halodurans H3B36, a genome-scale metabolic model of Salinicoccus halodurans H3B36. It holds 5 reactions and 5 genes.
The model file names no subsystems; reactions are grouped by the subsystem or pathway that their identifiers have in BiGG, VMH, KEGG or MetaCyc, so a group may be only a fragment of its pathway.

1. Malic enzyme (NAD), EC 1.1.1.39
   L-Malate + Nicotinamide adenine dinucleotide => CO2 + Nicotinamide adenine dinucleotide - reduced + Pyruvate  (cytosol)
   Genes: WP_046790428.1

2. Malic enzyme (NADP), EC 1.1.1.40
   L-Malate + Nicotinamide adenine dinucleotide phosphate => CO2 + Nicotinamide adenine dinucleotide phosphate - reduced + Pyruvate  (cytosol)
   Genes: WP_046790428.1

3. Inorganic diphosphatase, EC 3.6.1.1
   H2O + Diphosphate => H+ + 2 Phosphate  (cytosol)
   Genes: WP_046790431.1 or WP_046790629.1 or WP_046790726.1

4. Inorganic triphosphatase, EC 3.6.1.25
   H2O + Inorganic triphosphate => H+ + Phosphate + Diphosphate  (cytosol)
   Genes: WP_046790431.1 or WP_046790629.1

5. Phosphoenolpyruvate carboxykinase, EC 4.1.1.49
   ATP + Oxaloacetate => ADP + CO2 + Phosphoenolpyruvate  (cytosol)
   Genes: WP_046790516.1